Urate degradation in Aeromicrobium erythreum

Class: Purine metabolism. Proteins placed by automatic annotation (unreviewed entries).

Sub-pathway: (S)-allantoin from urate
Step 1 of 3: factor independent urate hydroxylase (EC 1.7.3.3). Genes: AERYTH_00570 (A0A0U4BD44)
  urate + O2 + H2O = 5-hydroxyisourate + H2O2 [RHEA:21368]
